Glutathione metabolism - Streptomyces tanashiensis
KEGG pathway staa00480
Organism: Streptomyces tanashiensis (Prokaryotes > Bacteria > Actinomycetota > Streptomyces)
Derived from the reference map by orthology, which does not show that the pathway is active here.
Class: Metabolism > Metabolism of other amino acids

Reactions
  L-Glutamate => gamma-L-Glutamyl-L-cysteine. ATP + L-Glutamate + L-Cysteine <=> ADP + Orthophosphate + gamma-L-Glutamyl-L-cysteine (R00894, EC 6.3.2.2). Catalysed by glutamate---cysteine ligase: egtA (LDH80_06185); glutamate---cysteine ligase / carboxylate-amine ligase: LDH80_37090.
  5-Oxoproline => L-Glutamate. ATP + 5-Oxoproline + 2 H2O <=> ADP + Orthophosphate + L-Glutamate (R00251, EC 3.5.2.9). Catalysed by 5-oxoprolinase (ATP-hydrolysing): LDH80_32540; 5-oxoprolinase (ATP-hydrolysing) subunit A: LDH80_32555.
  Glutathione => Glutathione disulfide. Hydrogen peroxide + 2 Glutathione <=> Glutathione disulfide + 2 H2O (R00274, EC 1.11.1.9). Catalysed by glutathione peroxidase: LDH80_33450.
  Glutathione => Cys-Gly + L-Glutamate. Glutathione + H2O <=> Cys-Gly + L-Glutamate (R00494, EC 3.4.19.13). Catalysed by gamma-glutamyltranspeptidase / glutathione hydrolase: ggt (LDH80_08700).
  Cys-Gly => Glycine + L-Cysteine. Cys-Gly + H2O <=> L-Cysteine + Glycine (R00899, EC 3.4.11.1, 3.4.11.2). Catalysed by leucyl aminopeptidase: LDH80_28335; aminopeptidase N: pepN (LDH80_26045), pepN (LDH80_26100), pepN (LDH80_29255).
  Glutathione + L-Amino acid => (5-L-Glutamyl)-L-amino acid + Cys-Gly. Glutathione + L-Amino acid <=> Cys-Gly + (5-L-Glutamyl)-L-amino acid (R01262, EC 2.3.2.2). Catalysed by gamma-glutamyltranspeptidase / glutathione hydrolase: ggt.
  R-S-Glutathione => R-S-Cysteinylglycine + L-Glutamate. R-S-Glutathione + H2O <=> R-S-Cysteinylglycine + L-Glutamate (R03916, EC 2.3.2.2). Catalysed by gamma-glutamyltranspeptidase / glutathione hydrolase: ggt.
  R-S-Cysteinylglycine => S-Substituted L-cysteine + Glycine. R-S-Cysteinylglycine + H2O <=> S-Substituted L-cysteine + Glycine (R04951, EC 3.4.11.1, 3.4.11.2). Catalysed by leucyl aminopeptidase: LDH80_28335; aminopeptidase N: pepN.
  NADP+ => NADPH. Isocitrate + NADP+ <=> 2-Oxoglutarate + CO2 + NADPH + H+ (R00267, EC 1.1.1.42). Catalysed by isocitrate dehydrogenase: LDH80_34425.
  NADP+ => NADPH. 6-Phospho-D-gluconate + NADP+ <=> D-Ribulose 5-phosphate + CO2 + NADPH + H+ (R01528, EC 1.1.1.44). Catalysed by 6-phosphogluconate dehydrogenase: gnd (LDH80_20355).
  NADP+ => NADPH. beta-D-Glucose 6-phosphate + NADP+ <=> D-Glucono-1,5-lactone 6-phosphate + NADPH + H+ (R02736, EC 1.1.1.363, 1.1.1.49). Catalysed by glucose-6-phosphate 1-dehydrogenase: zwf (LDH80_29650).
  Putrescine => Spermidine. S-Adenosylmethioninamine + Putrescine <=> 5'-Methylthioadenosine + Spermidine (R01920, EC 2.5.1.16). Catalysed by spermidine synthase: LDH80_21360.
  Cadaverine => Aminopropylcadaverine. S-Adenosylmethioninamine + Cadaverine <=> 5'-Methylthioadenosine + Aminopropylcadaverine (R08359, EC 2.5.1.16). Catalysed by spermidine synthase: LDH80_21360.
